L-proline biosynthesis in Brunnivagina elsteri CCALA 953

Class: Amino-acid biosynthesis. Proteins placed by automatic annotation (unreviewed entries).

Sub-pathway: L-glutamate 5-semialdehyde from L-glutamate
Step 1 of 2: glutamate 5-kinase (EC 2.7.2.11). Genes: proB (CK510_18705, A0A2A2TFQ9)
  L-glutamate + ATP = L-glutamyl 5-phosphate + ADP [RHEA:14877]
Step 2 of 2: glutamate-5-semialdehyde dehydrogenase (EC 1.2.1.41). Genes: proA (CK510_24260, A0A2A2TDQ2), proA (CK510_17580, A0A2A2TGE5)
  L-glutamate 5-semialdehyde + phosphate + NADP(+) = L-glutamyl 5-phosphate + NADPH + H(+) [RHEA:19541]

Sub-pathway: L-proline from L-glutamate 5-semialdehyde
Step 1 of 1: pyrroline-5-carboxylate reductase (EC 1.5.1.2). Genes: proC (CK510_07145, A0A2A2TMV3)
  L-proline + NADP(+) = (S)-1-pyrroline-5-carboxylate + NADPH + 2 H(+) [RHEA:14109]
  L-proline + NAD(+) = (S)-1-pyrroline-5-carboxylate + NADH + 2 H(+) [RHEA:14105]
